Chorismate biosynthesis in Bacillus solimangrovi

Class: Metabolic intermediate biosynthesis. Proteins placed by automatic annotation (unreviewed entries).

Sub-pathway: chorismate from D-erythrose 4-phosphate and phosphoenolpyruvate
Step 2 of 7: 3-dehydroquinate synthase (EC 4.2.3.4). Genes: aroB (BFG57_00200, A0A1E5LH97)
  7-phospho-2-dehydro-3-deoxy-D-arabino-heptonate = 3-dehydroquinate + phosphate [RHEA:21968]
Step 3 of 7: 3-dehydroquinate dehydratase (EC 4.2.1.10). Genes: aroQ (BFG57_07315, A0A1E5LK62)
  3-dehydroquinate = 3-dehydroshikimate + H2O [RHEA:21096]
Step 4 of 7: shikimate dehydrogenase (NADP(+)) (EC 1.1.1.25). Genes: aroE (BFG57_11565, A0A1E5LHW1)
  shikimate + NADP(+) = 3-dehydroshikimate + NADPH + H(+) [RHEA:17737]
Step 5 of 7: shikimate kinase (EC 2.7.1.71). Genes: aroK (BFG57_14480, A0A1E5LFN9)
  shikimate + ATP = 3-phosphoshikimate + ADP + H(+) [RHEA:13121]
Step 6 of 7: 3-phosphoshikimate 1-carboxyvinyltransferase (EC 2.5.1.19). Genes: aroA (BFG57_00150, A0A1E5LH85)
  3-phosphoshikimate + phosphoenolpyruvate = 5-O-(1-carboxyvinyl)-3-phosphoshikimate + phosphate [RHEA:21256]
Step 7 of 7: chorismate synthase (EC 4.2.3.5). Genes: aroC (BFG57_00205, A0A1E5LHA0)
  5-O-(1-carboxyvinyl)-3-phosphoshikimate = chorismate + phosphate [RHEA:21020]
